# Solute transport > carrier-mediated transport > DMT superfamily > NST-TPT group > nucleotide sugar transporter (UTR7)

Organism: Cucumis sativus
Source: MapMan bin assignment (MapMan store resource 536)

Genes assigned to this bin (4):
- csav3_2g031310
- csav3_2g003190
- csav3_3g046360
- csav3_2g003100

Identifier: 24.2.1.1.8
Parent bin: Solute transport > carrier-mediated transport > DMT superfamily > NST-TPT group
